L-methionine biosynthesis via de novo pathway in Cecembia lonarensis LW9

Class: Amino-acid biosynthesis. Proteins placed by automatic annotation (unreviewed entries).

Sub-pathway: L-homocysteine from O-succinyl-L-homoserine
Step 1 of 1. Genes: metZ (B879_00135, K1L9N6)
  O-succinyl-L-homoserine + hydrogen sulfide = L-homocysteine + succinate [RHEA:27826]

Sub-pathway: L-homoserine from L-aspartate
Step 1 of 3: aspartate kinase (EC 2.7.2.4). Genes: lysC_2 (B879_01103, K1L6C9), lysC_1 (B879_00814, K1L786)
  L-aspartate + ATP = 4-phospho-L-aspartate + ADP [RHEA:23776]
Step 1 of 3: aspartate kinase (EC 2.7.2.4); homoserine dehydrogenase (EC 1.1.1.3). Genes: thrA (B879_00383, K1LFX7)
  L-aspartate + ATP = 4-phospho-L-aspartate + ADP [RHEA:23776]
  L-homoserine + NAD(+) = L-aspartate 4-semialdehyde + NADH + H(+) [RHEA:15757]
  L-homoserine + NADP(+) = L-aspartate 4-semialdehyde + NADPH + H(+) [RHEA:15761]
Step 2 of 3: aspartate-semialdehyde dehydrogenase (EC 1.2.1.11). Genes: asd (B879_02725, K1KWY1)
  L-aspartate 4-semialdehyde + phosphate + NADP(+) = 4-phospho-L-aspartate + NADPH + H(+) [RHEA:24284]

Sub-pathway: L-methionine from L-homocysteine (MetH route)
Step 1 of 1: methionine synthase (EC 2.1.1.13). Genes: metH_1 (B879_00925, K1L6M0)
  (6S)-5-methyl-5,6,7,8-tetrahydrofolate + L-homocysteine = (6S)-5,6,7,8-tetrahydrofolate + L-methionine [RHEA:11172]

Sub-pathway: O-acetyl-L-homoserine from L-homoserine
Step 1 of 1: homoserine O-acetyltransferase (EC 2.3.1.31). Genes: metX (B879_00693, K1LK51)
  L-homoserine + acetyl-CoA = O-acetyl-L-homoserine + CoA [RHEA:13701]
